Isopentenyl diphosphate biosynthesis via DXP pathway in Poseidonocella pacifica

Class: Isoprenoid biosynthesis. Proteins placed by automatic annotation (unreviewed entries).

Sub-pathway: isopentenyl diphosphate from 1-deoxy-D-xylulose 5-phosphate
Step 1 of 6: 1-deoxy-D-xylulose-5-phosphate reductoisomerase (EC 1.1.1.267). Genes: dxr (SAMN05421688_0661, A0A1I0VI06)
  2-C-methyl-D-erythritol 4-phosphate + NADP(+) = 1-deoxy-D-xylulose 5-phosphate + NADPH + H(+) [RHEA:13717]
Step 3 of 6: 4-(cytidine 5'-diphospho)-2-C-methyl-D-erythritol kinase (EC 2.7.1.148). Genes: ispE (SAMN05421688_2216, A0A1I0XF92)
  4-CDP-2-C-methyl-D-erythritol + ATP = 4-CDP-2-C-methyl-D-erythritol 2-phosphate + ADP + H(+) [RHEA:18437]
Step 4 of 6: 2-C-methyl-D-erythritol 2,4-cyclodiphosphate synthase (EC 4.6.1.12); 2-C-methyl-D-erythritol 4-phosphate cytidylyltransferase (EC 2.7.7.60). Genes: ispDF (SAMN05421688_1492, A0A1I0WL54)
  4-CDP-2-C-methyl-D-erythritol 2-phosphate = 2-C-methyl-D-erythritol 2,4-cyclic diphosphate + CMP [RHEA:23864]
  2-C-methyl-D-erythritol 4-phosphate + CTP + H(+) = 4-CDP-2-C-methyl-D-erythritol + diphosphate [RHEA:13429]
Step 5 of 6: (E)-4-hydroxy-3-methylbut-2-enyl-diphosphate synthase (flavodoxin) (EC 1.17.7.3). Genes: ispG (SAMN05421688_0352, A0A1I0V6P6)
  (2E)-4-hydroxy-3-methylbut-2-enyl diphosphate + oxidized [flavodoxin] + H2O + 2 H(+) = 2-C-methyl-D-erythritol 2,4-cyclic diphosphate + reduced [flavodoxin] [RHEA:43604]
Step 6 of 6: 4-hydroxy-3-methylbut-2-enyl diphosphate reductase (EC 1.17.7.4). Genes: ispH (SAMN05421688_2766, A0A1I0Y3W2)
  dimethylallyl diphosphate + 2 oxidized [2Fe-2S]-[ferredoxin] + H2O = (2E)-4-hydroxy-3-methylbut-2-enyl diphosphate + 2 reduced [2Fe-2S]-[ferredoxin] + 2 H(+) [RHEA:24825]
  isopentenyl diphosphate + 2 oxidized [2Fe-2S]-[ferredoxin] + H2O = (2E)-4-hydroxy-3-methylbut-2-enyl diphosphate + 2 reduced [2Fe-2S]-[ferredoxin] + 2 H(+) [RHEA:24488]
